UDP-alpha-D-glucuronate biosynthesis in Halomonas icarae

Class: Nucleotide-sugar biosynthesis. Proteins placed by automatic annotation (unreviewed entries).

Sub-pathway: UDP-alpha-D-glucuronate from UDP-alpha-D-glucose
Step 1 of 1: UDP-glucose 6-dehydrogenase (EC 1.1.1.22). Genes: GRB80_10785 (A0A7X5AMY5)
  UDP-alpha-D-glucose + 2 NAD(+) + H2O = UDP-alpha-D-glucuronate + 2 NADH + 3 H(+) [RHEA:23596]
